Organism: Xenorhabdus thuongxuanensis. Proteins placed by automatic annotation (unreviewed entries).

Sub-pathway: L-threonine from L-aspartate
Step 1 of 5: aspartate kinase (EC 2.7.2.4). Genes: Xentx_02793 (A0A1Q5TVK1)
  L-aspartate + ATP = 4-phospho-L-aspartate + ADP [RHEA:23776]
Step 1 of 5: aspartate kinase (EC 2.7.2.4); homoserine dehydrogenase (EC 1.1.1.3). Genes: Xentx_03057 (A0A1Q5TS21), Xentx_00920 (A0A1Q5U6X8)
  L-aspartate + ATP = 4-phospho-L-aspartate + ADP [RHEA:23776]
  L-homoserine + NAD(+) = L-aspartate 4-semialdehyde + NADH + H(+) [RHEA:15757]
  L-homoserine + NADP(+) = L-aspartate 4-semialdehyde + NADPH + H(+) [RHEA:15761]
Step 2 of 5: aspartate-semialdehyde dehydrogenase (EC 1.2.1.11). Genes: asd (Xentx_00792, A0A1Q5U6J0)
  L-aspartate 4-semialdehyde + phosphate + NADP(+) = 4-phospho-L-aspartate + NADPH + H(+) [RHEA:24284]
Step 4 of 5: homoserine kinase (EC 2.7.1.39). Genes: thrB (Xentx_03056, A0A1Q5TS02)
  L-homoserine + ATP = O-phospho-L-homoserine + ADP + H(+) [RHEA:13985]
Step 5 of 5: threonine synthase (EC 4.2.3.1). Genes: Xentx_03055 (A0A1Q5TS11)
  O-phospho-L-homoserine + H2O = L-threonine + phosphate [RHEA:10840]

Pathway: L-threonine biosynthesis (amino-acid biosynthesis) in Xenorhabdus thuongxuanensis.
